Acylcarnitine Dodeca-3,6,9-trienoylcarnitine (SMP0124063, PW125519)

Organism: Homo sapiens
Category: Metabolite Pathway / Metabolic

Reactions among these elements
1. Malonyl-CoA => Acetyl-CoA + Carbon dioxide; catalysed by Malonyl-CoA decarboxylase, mitochondrial (MLYCD)
2. Acetyl-CoA + L-Carnitine <=> L-Acetylcarnitine + Coenzyme A; catalysed by Carnitine O-acetyltransferase (CRAT)
3. L-Acetylcarnitine + L-Carnitine => Acetyl-CoA + Coenzyme A; catalysed by Carnitine O-acetyltransferase (CRAT)
4. Acetyl-CoA => Malonyl-CoA; catalysed by Acetyl-CoA carboxylase 1 (ACACA)

Proteins
Carnitine O-palmitoyltransferase 1, liver isoform (CPT1A, P50416); Long-chain fatty acid transport protein 1 (SLC27A1, Q6PCB7); Mitochondrial carnitine/acylcarnitine carrier protein (SLC25A20, O43772); Long-chain-fatty-acid--CoA ligase 1 (ACSL1, P33121); Acetyl-CoA carboxylase 1 (ACACA, Q13085); Malonyl-CoA decarboxylase, mitochondrial (MLYCD, O95822); Carnitine O-palmitoyltransferase 2, mitochondrial (CPT2, P23786); Carnitine O-acetyltransferase (CRAT, P43155); Transporter

Genes in the diagram
SLC22A5

Compounds and other labels in the diagram
Acetyl-CoA; Adenosine monophosphate; Adenosine triphosphate; Biotin; Carbon dioxide; Coenzyme A; Fatty Acids; L-Acetylcarnitine; L-Carnitine; Magnesium; Malonyl-CoA; Manganese; Pyrophosphate

Description
Dodeca-3,6,9-trienoylcarnitine is an acylcarnitine. The general role of acylcarnitines is to transport acyl-groups, organic acids and fatty acids, from the cytoplasm into the mitochondria so that they can be broken down to produce energy. As part of this process, dodeca-3,6,9-trienoic acid is first transported into the cell via the long-chain fatty acid transport protein 1 (FATP1). Once inside the cell it undergoes a reaction to form an acyl-CoA derivative called dodeca-3,6,9-trienoyl-CoA. This reaction is facilitated by the long-chain fatty-acid CoA ligase 1 protein, which adds a CoA moiety to appropriate acyl groups. Many acyl-CoA groups will then further react with other zwitterionic compounds such as carnitine (to form acylcarnitines) and amino acids (to form acyl amides). The carnitine needed to form acylcarnitines inside the cell is transported into the cell by the organic cation/carnitine transporter 2. In forming an acylcarnitine derivative, dodeca-3,6,9-trienoyl-CoA reacts with L-carnitine to form dodeca-3,6,9-trienoylcarnitine. This reaction is catalyzed by carnitine O-palmitoyltransferase. This enzyme resides in the mitochondrial outer membrane. While this reaction takes place, the dodeca-3,6,9-trienoylcarnitine is moved into the mitochondrial intermembrane space. Following the reaction, the newly synthesized acylcarnitine is transported into the mitochondrial matrix by a mitochondrial carnitine/acylcarnitine carrier protein found in the mitochondrial inner membrane. Once in the matrix, dodeca-3,6,9-trienoylcarnitine can react with the carnitine O-palmitoyltransferase 2 enzyme found in the mitochondrial inner membrane to once again form dodeca-3,6,9-trienoyl-CoA and L-carnitine. Dodeca-3,6,9-trienoyl-CoA then enters into the mitochondrial beta-oxidation pathway to form aceytl-CoA. Acetyl-CoA can go on to enter the TCA cycle, or it can react with L-carnitine to form L-acetylcarnitine in a reaction catalyzed by Carnitine O-acetyltransferase. This reaction can occur in both directions, and L-acetylcarnitine and CoA can react to form acetyl-CoA and L-carnitine in certain circumstances. Finally, acetyl-CoA in the cytosol can be catalyzed by acetyl-CoA carboxylase 1 to form malonyl-CoA, which inhibits the action of carnitine O-palmitoyltransferase 1, thereby preventing dodeca-3,6,9-trienoylcarnitine from forming and thereby preventing it from being transported into the mitochondria.

References
PMID 1607358, PMID 8584017, PMID 14702039, PMID 12189492, PMID 7892212